Quinolate metabolism in Erinaceus europaeus

Class: Secondary metabolite metabolism. Proteins placed by automatic annotation (unreviewed entries).

Member: aminocarboxymuconate-semialdehyde decarboxylase (EC 4.1.1.45). Genes: ACMSD (A0A1S3AC43)
  (2Z,4Z)-2-amino-3-carboxymuconate 6-semialdehyde + H(+) = 2-aminomuconate 6-semialdehyde + CO2 [RHEA:16557]
